Organism: Musa acuminata
Source: PlantRegMap (part 5 of 5)
Method: promoter scan with the factor's binding motif, no further support

Genes with the motif in their promoter, continued:
GSMUA_Achr8G22730_001 GSMUA_Achr8G22740_001 GSMUA_Achr8G22790_001 GSMUA_Achr8G22860_001 GSMUA_Achr8G22930_001 GSMUA_Achr8G23100_001 GSMUA_Achr8G23120_001 GSMUA_Achr8G23210_001 GSMUA_Achr8G23340_001 GSMUA_Achr8G23380_001 GSMUA_Achr8G23400_001 GSMUA_Achr8G23410_001 GSMUA_Achr8G23460_001 GSMUA_Achr8G23470_001 GSMUA_Achr8G23530_001 GSMUA_Achr8G23600_001 GSMUA_Achr8G23640_001 GSMUA_Achr8G23650_001 GSMUA_Achr8G23690_001 GSMUA_Achr8G23700_001 GSMUA_Achr8G23820_001 GSMUA_Achr8G23850_001 GSMUA_Achr8G23880_001 GSMUA_Achr8G24020_001 GSMUA_Achr8G24130_001
GSMUA_Achr8G24150_001 GSMUA_Achr8G24160_001 GSMUA_Achr8G24240_001 GSMUA_Achr8G24380_001 GSMUA_Achr8G24410_001 GSMUA_Achr8G24490_001 GSMUA_Achr8G24520_001 GSMUA_Achr8G24580_001 GSMUA_Achr8G24640_001 GSMUA_Achr8G24650_001 GSMUA_Achr8G24660_001 GSMUA_Achr8G24690_001 GSMUA_Achr8G24790_001 GSMUA_Achr8G24810_001 GSMUA_Achr8G25030_001 GSMUA_Achr8G25240_001 GSMUA_Achr8G25270_001 GSMUA_Achr8G25320_001 GSMUA_Achr8G25400_001 GSMUA_Achr8G25450_001 GSMUA_Achr8G25460_001 GSMUA_Achr8G25480_001 GSMUA_Achr8G25690_001 GSMUA_Achr8G25810_001 GSMUA_Achr8G25820_001
GSMUA_Achr8G25880_001 GSMUA_Achr8G25930_001 GSMUA_Achr8G25980_001 GSMUA_Achr8G26070_001 GSMUA_Achr8G26130_001 GSMUA_Achr8G26190_001 GSMUA_Achr8G26260_001 GSMUA_Achr8G26280_001 GSMUA_Achr8G26310_001 GSMUA_Achr8G26320_001 GSMUA_Achr8G26370_001 GSMUA_Achr8G26380_001 GSMUA_Achr8G26450_001 GSMUA_Achr8G26530_001 GSMUA_Achr8G26550_001 GSMUA_Achr8G26590_001 GSMUA_Achr8G26680_001 GSMUA_Achr8G26820_001 GSMUA_Achr8G26910_001 GSMUA_Achr8G26940_001 GSMUA_Achr8G27000_001 GSMUA_Achr8G27070_001 GSMUA_Achr8G27210_001 GSMUA_Achr8G27320_001 GSMUA_Achr8G27350_001
GSMUA_Achr8G27520_001 GSMUA_Achr8G27530_001 GSMUA_Achr8G27550_001 GSMUA_Achr8G27570_001 GSMUA_Achr8G27580_001 GSMUA_Achr8G27620_001 GSMUA_Achr8G27640_001 GSMUA_Achr8G27650_001 GSMUA_Achr8G27670_001 GSMUA_Achr8G27680_001 GSMUA_Achr8G27710_001 GSMUA_Achr8G27730_001 GSMUA_Achr8G27770_001 GSMUA_Achr8G27800_001 GSMUA_Achr8G27840_001 GSMUA_Achr8G27880_001 GSMUA_Achr8G27900_001 GSMUA_Achr8G27910_001 GSMUA_Achr8G27970_001 GSMUA_Achr8G28010_001 GSMUA_Achr8G28030_001 GSMUA_Achr8G28050_001 GSMUA_Achr8G28210_001 GSMUA_Achr8G28230_001 GSMUA_Achr8G28232_001
GSMUA_Achr8G28330_001 GSMUA_Achr8G28340_001 GSMUA_Achr8G28380_001 GSMUA_Achr8G28480_001 GSMUA_Achr8G28550_001 GSMUA_Achr8G28590_001 GSMUA_Achr8G28870_001 GSMUA_Achr8G28960_001 GSMUA_Achr8G29000_001 GSMUA_Achr8G29150_001 GSMUA_Achr8G29190_001 GSMUA_Achr8G29200_001 GSMUA_Achr8G29210_001 GSMUA_Achr8G29250_001 GSMUA_Achr8G29380_001 GSMUA_Achr8G29460_001 GSMUA_Achr8G29500_001 GSMUA_Achr8G29510_001 GSMUA_Achr8G29560_001 GSMUA_Achr8G29570_001 GSMUA_Achr8G29580_001 GSMUA_Achr8G29620_001 GSMUA_Achr8G29640_001 GSMUA_Achr8G29650_001 GSMUA_Achr8G29660_001
GSMUA_Achr8G29720_001 GSMUA_Achr8G29730_001 GSMUA_Achr8G29780_001 GSMUA_Achr8G29920_001 GSMUA_Achr8G30040_001 GSMUA_Achr8G30070_001 GSMUA_Achr8G30090_001 GSMUA_Achr8G30130_001 GSMUA_Achr8G30240_001 GSMUA_Achr8G30340_001 GSMUA_Achr8G30350_001 GSMUA_Achr8G30380_001 GSMUA_Achr8G30400_001 GSMUA_Achr8G30570_001 GSMUA_Achr8G30630_001 GSMUA_Achr8G30660_001 GSMUA_Achr8G30760_001 GSMUA_Achr8G30790_001 GSMUA_Achr8G30800_001 GSMUA_Achr8G30840_001 GSMUA_Achr8G30850_001 GSMUA_Achr8G30860_001 GSMUA_Achr8G30910_001 GSMUA_Achr8G30980_001 GSMUA_Achr8G31040_001
GSMUA_Achr8G31050_001 GSMUA_Achr8G31090_001 GSMUA_Achr8G31210_001 GSMUA_Achr8G31270_001 GSMUA_Achr8G31280_001 GSMUA_Achr8G31310_001 GSMUA_Achr8G31350_001 GSMUA_Achr8G31400_001 GSMUA_Achr8G31470_001 GSMUA_Achr8G31510_001 GSMUA_Achr8G31630_001 GSMUA_Achr8G31700_001 GSMUA_Achr8G31770_001 GSMUA_Achr8G31800_001 GSMUA_Achr8G31810_001 GSMUA_Achr8G32040_001 GSMUA_Achr8G32050_001 GSMUA_Achr8G32090_001 GSMUA_Achr8G32210_001 GSMUA_Achr8G32260_001 GSMUA_Achr8G32360_001 GSMUA_Achr8G32440_001 GSMUA_Achr8G32470_001 GSMUA_Achr8G32530_001 GSMUA_Achr8G32580_001
GSMUA_Achr8G32590_001 GSMUA_Achr8G32640_001 GSMUA_Achr8G32650_001 GSMUA_Achr8G32680_001 GSMUA_Achr8G32870_001 GSMUA_Achr8G32950_001 GSMUA_Achr8G33050_001 GSMUA_Achr8G33100_001 GSMUA_Achr8G33210_001 GSMUA_Achr8G33220_001 GSMUA_Achr8G33260_001 GSMUA_Achr8G33510_001 GSMUA_Achr8G33550_001 GSMUA_Achr8G33590_001 GSMUA_Achr8G33600_001 GSMUA_Achr8G33610_001 GSMUA_Achr8G33670_001 GSMUA_Achr8G33700_001 GSMUA_Achr8G33750_001 GSMUA_Achr8G33760_001 GSMUA_Achr8G33780_001 GSMUA_Achr8G33870_001 GSMUA_Achr8G33880_001 GSMUA_Achr8G33990_001 GSMUA_Achr8G34030_001
GSMUA_Achr8G34050_001 GSMUA_Achr8G34170_001 GSMUA_Achr8G34350_001 GSMUA_Achr8G34370_001 GSMUA_Achr8G34460_001 GSMUA_Achr9G00150_001 GSMUA_Achr9G00210_001 GSMUA_Achr9G00310_001 GSMUA_Achr9G00390_001 GSMUA_Achr9G00410_001 GSMUA_Achr9G00470_001 GSMUA_Achr9G00490_001 GSMUA_Achr9G00550_001 GSMUA_Achr9G00580_001 GSMUA_Achr9G00590_001 GSMUA_Achr9G00650_001 GSMUA_Achr9G00680_001 GSMUA_Achr9G00750_001 GSMUA_Achr9G00760_001 GSMUA_Achr9G00820_001 GSMUA_Achr9G00860_001 GSMUA_Achr9G00870_001 GSMUA_Achr9G00900_001 GSMUA_Achr9G00970_001 GSMUA_Achr9G01050_001
GSMUA_Achr9G01060_001 GSMUA_Achr9G01080_001 GSMUA_Achr9G01110_001 GSMUA_Achr9G01140_001 GSMUA_Achr9G01260_001 GSMUA_Achr9G01270_001 GSMUA_Achr9G01350_001 GSMUA_Achr9G01360_001 GSMUA_Achr9G01370_001 GSMUA_Achr9G01450_001 GSMUA_Achr9G01480_001 GSMUA_Achr9G01500_001 GSMUA_Achr9G01530_001 GSMUA_Achr9G01670_001 GSMUA_Achr9G01680_001 GSMUA_Achr9G01770_001 GSMUA_Achr9G01790_001 GSMUA_Achr9G01800_001 GSMUA_Achr9G01860_001 GSMUA_Achr9G01890_001 GSMUA_Achr9G01920_001 GSMUA_Achr9G01930_001 GSMUA_Achr9G02000_001 GSMUA_Achr9G02010_001 GSMUA_Achr9G02040_001
GSMUA_Achr9G02080_001 GSMUA_Achr9G02140_001 GSMUA_Achr9G02150_001 GSMUA_Achr9G02220_001 GSMUA_Achr9G02320_001 GSMUA_Achr9G02410_001 GSMUA_Achr9G02580_001 GSMUA_Achr9G02610_001 GSMUA_Achr9G02710_001 GSMUA_Achr9G02810_001 GSMUA_Achr9G02850_001 GSMUA_Achr9G02960_001 GSMUA_Achr9G03010_001 GSMUA_Achr9G03090_001 GSMUA_Achr9G03210_001 GSMUA_Achr9G03260_001 GSMUA_Achr9G03290_001 GSMUA_Achr9G03300_001 GSMUA_Achr9G03320_001 GSMUA_Achr9G03510_001 GSMUA_Achr9G03530_001 GSMUA_Achr9G03620_001 GSMUA_Achr9G03630_001 GSMUA_Achr9G03710_001 GSMUA_Achr9G03750_001
GSMUA_Achr9G03820_001 GSMUA_Achr9G03830_001 GSMUA_Achr9G03990_001 GSMUA_Achr9G04030_001 GSMUA_Achr9G04100_001 GSMUA_Achr9G04130_001 GSMUA_Achr9G04390_001 GSMUA_Achr9G04400_001 GSMUA_Achr9G04410_001 GSMUA_Achr9G04442_001 GSMUA_Achr9G04500_001 GSMUA_Achr9G04510_001 GSMUA_Achr9G04540_001 GSMUA_Achr9G04550_001 GSMUA_Achr9G04560_001 GSMUA_Achr9G04600_001 GSMUA_Achr9G04630_001 GSMUA_Achr9G04720_001 GSMUA_Achr9G04780_001 GSMUA_Achr9G04810_001 GSMUA_Achr9G04830_001 GSMUA_Achr9G04840_001 GSMUA_Achr9G04850_001 GSMUA_Achr9G04860_001 GSMUA_Achr9G04970_001
GSMUA_Achr9G05000_001 GSMUA_Achr9G05010_001 GSMUA_Achr9G05060_001 GSMUA_Achr9G05090_001 GSMUA_Achr9G05110_001 GSMUA_Achr9G05220_001 GSMUA_Achr9G05260_001 GSMUA_Achr9G05370_001 GSMUA_Achr9G05430_001 GSMUA_Achr9G05460_001 GSMUA_Achr9G05470_001 GSMUA_Achr9G05580_001 GSMUA_Achr9G05590_001 GSMUA_Achr9G05610_001 GSMUA_Achr9G05620_001 GSMUA_Achr9G05640_001 GSMUA_Achr9G05670_001 GSMUA_Achr9G05690_001 GSMUA_Achr9G05820_001 GSMUA_Achr9G05860_001 GSMUA_Achr9G05930_001 GSMUA_Achr9G06050_001 GSMUA_Achr9G06110_001 GSMUA_Achr9G06130_001 GSMUA_Achr9G06170_001
GSMUA_Achr9G06180_001 GSMUA_Achr9G06270_001 GSMUA_Achr9G06300_001 GSMUA_Achr9G06380_001 GSMUA_Achr9G06390_001 GSMUA_Achr9G06400_001 GSMUA_Achr9G06410_001 GSMUA_Achr9G06540_001 GSMUA_Achr9G06570_001 GSMUA_Achr9G06760_001 GSMUA_Achr9G06770_001 GSMUA_Achr9G06870_001 GSMUA_Achr9G06900_001 GSMUA_Achr9G06950_001 GSMUA_Achr9G07140_001 GSMUA_Achr9G07160_001 GSMUA_Achr9G07170_001 GSMUA_Achr9G07200_001 GSMUA_Achr9G07210_001 GSMUA_Achr9G07300_001 GSMUA_Achr9G07310_001 GSMUA_Achr9G07320_001 GSMUA_Achr9G07360_001 GSMUA_Achr9G07510_001 GSMUA_Achr9G07580_001
GSMUA_Achr9G07590_001 GSMUA_Achr9G07630_001 GSMUA_Achr9G07670_001 GSMUA_Achr9G07860_001 GSMUA_Achr9G07910_001 GSMUA_Achr9G07990_001 GSMUA_Achr9G08100_001 GSMUA_Achr9G08260_001 GSMUA_Achr9G08330_001 GSMUA_Achr9G08590_001 GSMUA_Achr9G08610_001 GSMUA_Achr9G08870_001 GSMUA_Achr9G08900_001 GSMUA_Achr9G08950_001 GSMUA_Achr9G09110_001 GSMUA_Achr9G09120_001 GSMUA_Achr9G09170_001 GSMUA_Achr9G09260_001 GSMUA_Achr9G09330_001 GSMUA_Achr9G09420_001 GSMUA_Achr9G09490_001 GSMUA_Achr9G09520_001 GSMUA_Achr9G09530_001 GSMUA_Achr9G09540_001 GSMUA_Achr9G09700_001
GSMUA_Achr9G09710_001 GSMUA_Achr9G09770_001 GSMUA_Achr9G09830_001 GSMUA_Achr9G09910_001 GSMUA_Achr9G09930_001 GSMUA_Achr9G10032_001 GSMUA_Achr9G10040_001 GSMUA_Achr9G10220_001 GSMUA_Achr9G10290_001 GSMUA_Achr9G10330_001 GSMUA_Achr9G10410_001 GSMUA_Achr9G10430_001 GSMUA_Achr9G10490_001 GSMUA_Achr9G10620_001 GSMUA_Achr9G10630_001 GSMUA_Achr9G10642_001 GSMUA_Achr9G10710_001 GSMUA_Achr9G10740_001 GSMUA_Achr9G10750_001 GSMUA_Achr9G10770_001 GSMUA_Achr9G10780_001 GSMUA_Achr9G10860_001 GSMUA_Achr9G10880_001 GSMUA_Achr9G10900_001 GSMUA_Achr9G10970_001
GSMUA_Achr9G10980_001 GSMUA_Achr9G10990_001 GSMUA_Achr9G11250_001 GSMUA_Achr9G11280_001 GSMUA_Achr9G11310_001 GSMUA_Achr9G11330_001 GSMUA_Achr9G11370_001 GSMUA_Achr9G11530_001 GSMUA_Achr9G11570_001 GSMUA_Achr9G11700_001 GSMUA_Achr9G11730_001 GSMUA_Achr9G11790_001 GSMUA_Achr9G12030_001 GSMUA_Achr9G12090_001 GSMUA_Achr9G12210_001 GSMUA_Achr9G12240_001 GSMUA_Achr9G12290_001 GSMUA_Achr9G12320_001 GSMUA_Achr9G12380_001 GSMUA_Achr9G12540_001 GSMUA_Achr9G12600_001 GSMUA_Achr9G12670_001 GSMUA_Achr9G12930_001 GSMUA_Achr9G12940_001 GSMUA_Achr9G13030_001
GSMUA_Achr9G13150_001 GSMUA_Achr9G13220_001 GSMUA_Achr9G13270_001 GSMUA_Achr9G13370_001 GSMUA_Achr9G13390_001 GSMUA_Achr9G13580_001 GSMUA_Achr9G13590_001 GSMUA_Achr9G13632_001 GSMUA_Achr9G13640_001 GSMUA_Achr9G13810_001 GSMUA_Achr9G13880_001 GSMUA_Achr9G13980_001 GSMUA_Achr9G14000_001 GSMUA_Achr9G14090_001 GSMUA_Achr9G14190_001 GSMUA_Achr9G14300_001 GSMUA_Achr9G14310_001 GSMUA_Achr9G14350_001 GSMUA_Achr9G14370_001 GSMUA_Achr9G14380_001 GSMUA_Achr9G14390_001 GSMUA_Achr9G14410_001 GSMUA_Achr9G14570_001 GSMUA_Achr9G14580_001 GSMUA_Achr9G14590_001
GSMUA_Achr9G14610_001 GSMUA_Achr9G14703_001 GSMUA_Achr9G14730_001 GSMUA_Achr9G14810_001 GSMUA_Achr9G14960_001 GSMUA_Achr9G15000_001 GSMUA_Achr9G15120_001 GSMUA_Achr9G15140_001 GSMUA_Achr9G15210_001 GSMUA_Achr9G15250_001 GSMUA_Achr9G15260_001 GSMUA_Achr9G15300_001 GSMUA_Achr9G15330_001 GSMUA_Achr9G15340_001 GSMUA_Achr9G15360_001 GSMUA_Achr9G15410_001 GSMUA_Achr9G15530_001 GSMUA_Achr9G15560_001 GSMUA_Achr9G15600_001 GSMUA_Achr9G15620_001 GSMUA_Achr9G15710_001 GSMUA_Achr9G15730_001 GSMUA_Achr9G15740_001 GSMUA_Achr9G15750_001 GSMUA_Achr9G15990_001
GSMUA_Achr9G16000_001 GSMUA_Achr9G16010_001 GSMUA_Achr9G16090_001 GSMUA_Achr9G16150_001 GSMUA_Achr9G16160_001 GSMUA_Achr9G16180_001 GSMUA_Achr9G16260_001 GSMUA_Achr9G16270_001 GSMUA_Achr9G16370_001 GSMUA_Achr9G16380_001 GSMUA_Achr9G16430_001 GSMUA_Achr9G16500_001 GSMUA_Achr9G16650_001 GSMUA_Achr9G16710_001 GSMUA_Achr9G16720_001 GSMUA_Achr9G16730_001 GSMUA_Achr9G16740_001 GSMUA_Achr9G16820_001 GSMUA_Achr9G16860_001 GSMUA_Achr9G16910_001 GSMUA_Achr9G17000_001 GSMUA_Achr9G17270_001 GSMUA_Achr9G17300_001 GSMUA_Achr9G17330_001 GSMUA_Achr9G17410_001
GSMUA_Achr9G17430_001 GSMUA_Achr9G17580_001 GSMUA_Achr9G17610_001 GSMUA_Achr9G17630_001 GSMUA_Achr9G17680_001 GSMUA_Achr9G17700_001 GSMUA_Achr9G17710_001 GSMUA_Achr9G17730_001 GSMUA_Achr9G17740_001 GSMUA_Achr9G17810_001 GSMUA_Achr9G17820_001 GSMUA_Achr9G17930_001 GSMUA_Achr9G18100_001 GSMUA_Achr9G18110_001 GSMUA_Achr9G18230_001 GSMUA_Achr9G18270_001 GSMUA_Achr9G18370_001 GSMUA_Achr9G18520_001 GSMUA_Achr9G18590_001 GSMUA_Achr9G18680_001 GSMUA_Achr9G18770_001 GSMUA_Achr9G18980_001 GSMUA_Achr9G19050_001 GSMUA_Achr9G19060_001 GSMUA_Achr9G19120_001
GSMUA_Achr9G19130_001 GSMUA_Achr9G19140_001 GSMUA_Achr9G19190_001 GSMUA_Achr9G19220_001 GSMUA_Achr9G19300_001 GSMUA_Achr9G19320_001 GSMUA_Achr9G19380_001 GSMUA_Achr9G19390_001 GSMUA_Achr9G19520_001 GSMUA_Achr9G19550_001 GSMUA_Achr9G19560_001 GSMUA_Achr9G19572_001 GSMUA_Achr9G19600_001 GSMUA_Achr9G19750_001 GSMUA_Achr9G19770_001 GSMUA_Achr9G19780_001 GSMUA_Achr9G19860_001 GSMUA_Achr9G19950_001 GSMUA_Achr9G19990_001 GSMUA_Achr9G20000_001 GSMUA_Achr9G20010_001 GSMUA_Achr9G20110_001 GSMUA_Achr9G20180_001 GSMUA_Achr9G20330_001 GSMUA_Achr9G20360_001
GSMUA_Achr9G20410_001 GSMUA_Achr9G20420_001 GSMUA_Achr9G20450_001 GSMUA_Achr9G20510_001 GSMUA_Achr9G20550_001 GSMUA_Achr9G20560_001 GSMUA_Achr9G20600_001 GSMUA_Achr9G20640_001 GSMUA_Achr9G20670_001 GSMUA_Achr9G20740_001 GSMUA_Achr9G20750_001 GSMUA_Achr9G20760_001 GSMUA_Achr9G20860_001 GSMUA_Achr9G20880_001 GSMUA_Achr9G20900_001 GSMUA_Achr9G20960_001 GSMUA_Achr9G20990_001 GSMUA_Achr9G21020_001 GSMUA_Achr9G21160_001 GSMUA_Achr9G21170_001 GSMUA_Achr9G21290_001 GSMUA_Achr9G21310_001 GSMUA_Achr9G21530_001 GSMUA_Achr9G21710_001 GSMUA_Achr9G21780_001
GSMUA_Achr9G21860_001 GSMUA_Achr9G21870_001 GSMUA_Achr9G21960_001 GSMUA_Achr9G21980_001 GSMUA_Achr9G21990_001 GSMUA_Achr9G22100_001 GSMUA_Achr9G22160_001 GSMUA_Achr9G22180_001 GSMUA_Achr9G22220_001 GSMUA_Achr9G22240_001 GSMUA_Achr9G22250_001 GSMUA_Achr9G22330_001 GSMUA_Achr9G22440_001 GSMUA_Achr9G22550_001 GSMUA_Achr9G22560_001 GSMUA_Achr9G22610_001 GSMUA_Achr9G22620_001 GSMUA_Achr9G22710_001 GSMUA_Achr9G22720_001 GSMUA_Achr9G22750_001 GSMUA_Achr9G22760_001 GSMUA_Achr9G22770_001 GSMUA_Achr9G22790_001 GSMUA_Achr9G22800_001 GSMUA_Achr9G22810_001
GSMUA_Achr9G22900_001 GSMUA_Achr9G22940_001 GSMUA_Achr9G23020_001 GSMUA_Achr9G23150_001 GSMUA_Achr9G23170_001 GSMUA_Achr9G23230_001 GSMUA_Achr9G23290_001 GSMUA_Achr9G23350_001 GSMUA_Achr9G23390_001 GSMUA_Achr9G23400_001 GSMUA_Achr9G23430_001 GSMUA_Achr9G23580_001 GSMUA_Achr9G23720_001 GSMUA_Achr9G23730_001 GSMUA_Achr9G23740_001 GSMUA_Achr9G23770_001 GSMUA_Achr9G23810_001 GSMUA_Achr9G23910_001 GSMUA_Achr9G23960_001 GSMUA_Achr9G24000_001 GSMUA_Achr9G24080_001 GSMUA_Achr9G24150_001 GSMUA_Achr9G24210_001 GSMUA_Achr9G24220_001 GSMUA_Achr9G24240_001
GSMUA_Achr9G24250_001 GSMUA_Achr9G24270_001 GSMUA_Achr9G24280_001 GSMUA_Achr9G24300_001 GSMUA_Achr9G24310_001 GSMUA_Achr9G24320_001 GSMUA_Achr9G24340_001 GSMUA_Achr9G24420_001 GSMUA_Achr9G24430_001 GSMUA_Achr9G24510_001 GSMUA_Achr9G24520_001 GSMUA_Achr9G24530_001 GSMUA_Achr9G24550_001 GSMUA_Achr9G24580_001 GSMUA_Achr9G24600_001 GSMUA_Achr9G24610_001 GSMUA_Achr9G24720_001 GSMUA_Achr9G24970_001 GSMUA_Achr9G25090_001 GSMUA_Achr9G25220_001 GSMUA_Achr9G25330_001 GSMUA_Achr9G25380_001 GSMUA_Achr9G25420_001 GSMUA_Achr9G25430_001 GSMUA_Achr9G25450_001
GSMUA_Achr9G25480_001 GSMUA_Achr9G25520_001 GSMUA_Achr9G25530_001 GSMUA_Achr9G25540_001 GSMUA_Achr9G25590_001 GSMUA_Achr9G25620_001 GSMUA_Achr9G25740_001 GSMUA_Achr9G25890_001 GSMUA_Achr9G25910_001 GSMUA_Achr9G26060_001 GSMUA_Achr9G26070_001 GSMUA_Achr9G26090_001 GSMUA_Achr9G26200_001 GSMUA_Achr9G26210_001 GSMUA_Achr9G26230_001 GSMUA_Achr9G26240_001 GSMUA_Achr9G26260_001 GSMUA_Achr9G26320_001 GSMUA_Achr9G26360_001 GSMUA_Achr9G26410_001 GSMUA_Achr9G26500_001 GSMUA_Achr9G26540_001 GSMUA_Achr9G26570_001 GSMUA_Achr9G26580_001 GSMUA_Achr9G26590_001
GSMUA_Achr9G26680_001 GSMUA_Achr9G26690_001 GSMUA_Achr9G26780_001 GSMUA_Achr9G26790_001 GSMUA_Achr9G26850_001 GSMUA_Achr9G26940_001 GSMUA_Achr9G26960_001 GSMUA_Achr9G26970_001 GSMUA_Achr9G27000_001 GSMUA_Achr9G27070_001 GSMUA_Achr9G27130_001 GSMUA_Achr9G27160_001 GSMUA_Achr9G27180_001 GSMUA_Achr9G27280_001 GSMUA_Achr9G27300_001 GSMUA_Achr9G27302_001 GSMUA_Achr9G27430_001 GSMUA_Achr9G27470_001 GSMUA_Achr9G27480_001 GSMUA_Achr9G27490_001 GSMUA_Achr9G27520_001 GSMUA_Achr9G27560_001 GSMUA_Achr9G27590_001 GSMUA_Achr9G27630_001 GSMUA_Achr9G27930_001
GSMUA_Achr9G27980_001 GSMUA_Achr9G27990_001 GSMUA_Achr9G28180_001 GSMUA_Achr9G28270_001 GSMUA_Achr9G28300_001 GSMUA_Achr9G28330_001 GSMUA_Achr9G28340_001 GSMUA_Achr9G28400_001 GSMUA_Achr9G28550_001 GSMUA_Achr9G28590_001 GSMUA_Achr9G28710_001 GSMUA_Achr9G28720_001 GSMUA_Achr9G28800_001 GSMUA_Achr9G28850_001 GSMUA_Achr9G28900_001 GSMUA_Achr9G28980_001 GSMUA_Achr9G29000_001 GSMUA_Achr9G29010_001 GSMUA_Achr9G29080_001 GSMUA_Achr9G29290_001 GSMUA_Achr9G29320_001 GSMUA_Achr9G29380_001 GSMUA_Achr9G29440_001 GSMUA_Achr9G29460_001 GSMUA_Achr9G29480_001
GSMUA_Achr9G29500_001 GSMUA_Achr9G29670_001 GSMUA_Achr9G29690_001 GSMUA_Achr9G29780_001 GSMUA_Achr9G29890_001 GSMUA_Achr9G30010_001 GSMUA_Achr9G30020_001 GSMUA_Achr9G30120_001 GSMUA_Achr9G30210_001 GSMUA_Achr9G30270_001 GSMUA_Achr9G30280_001 GSMUA_Achr9G30340_001 GSMUA_Achr9G30370_001 GSMUA_Achr9G30440_001 GSMUA_Achr9G30490_001 GSMUA_Achr9G30670_001 GSMUA_Achr9G30770_001 GSMUA_Achr9G30800_001 GSMUA_Achr9G30810_001 GSMUA_Achr9G30830_001 GSMUA_Achr9G30900_001 GSMUA_Achr9G30980_001 GSMUA_AchrUn_randomG00110_001 GSMUA_AchrUn_randomG00120_001 GSMUA_AchrUn_randomG00140_001
GSMUA_AchrUn_randomG00150_001 GSMUA_AchrUn_randomG00220_001 GSMUA_AchrUn_randomG00300_001 GSMUA_AchrUn_randomG00380_001 GSMUA_AchrUn_randomG00440_001 GSMUA_AchrUn_randomG00460_001 GSMUA_AchrUn_randomG00470_001 GSMUA_AchrUn_randomG00480_001 GSMUA_AchrUn_randomG00680_001 GSMUA_AchrUn_randomG00740_001 GSMUA_AchrUn_randomG00800_001 GSMUA_AchrUn_randomG00850_001 GSMUA_AchrUn_randomG00990_001 GSMUA_AchrUn_randomG01050_001 GSMUA_AchrUn_randomG01150_001 GSMUA_AchrUn_randomG01170_001 GSMUA_AchrUn_randomG01260_001 GSMUA_AchrUn_randomG01310_001 GSMUA_AchrUn_randomG01400_001 GSMUA_AchrUn_randomG01520_001 GSMUA_AchrUn_randomG01640_001 GSMUA_AchrUn_randomG01720_001 GSMUA_AchrUn_randomG01800_001 GSMUA_AchrUn_randomG01830_001 GSMUA_AchrUn_randomG01920_001
GSMUA_AchrUn_randomG02210_001 GSMUA_AchrUn_randomG02320_001 GSMUA_AchrUn_randomG02340_001 GSMUA_AchrUn_randomG02460_001 GSMUA_AchrUn_randomG02570_001 GSMUA_AchrUn_randomG02610_001 GSMUA_AchrUn_randomG02680_001 GSMUA_AchrUn_randomG02690_001 GSMUA_AchrUn_randomG02700_001 GSMUA_AchrUn_randomG02740_001 GSMUA_AchrUn_randomG02820_001 GSMUA_AchrUn_randomG02850_001 GSMUA_AchrUn_randomG03010_001 GSMUA_AchrUn_randomG03020_001 GSMUA_AchrUn_randomG03030_001 GSMUA_AchrUn_randomG03500_001 GSMUA_AchrUn_randomG03810_001 GSMUA_AchrUn_randomG03910_001 GSMUA_AchrUn_randomG03960_001 GSMUA_AchrUn_randomG03980_001 GSMUA_AchrUn_randomG04090_001 GSMUA_AchrUn_randomG04130_001 GSMUA_AchrUn_randomG04160_001 GSMUA_AchrUn_randomG04260_001 GSMUA_AchrUn_randomG04290_001
GSMUA_AchrUn_randomG04300_001 GSMUA_AchrUn_randomG04320_001 GSMUA_AchrUn_randomG04340_001 GSMUA_AchrUn_randomG04400_001 GSMUA_AchrUn_randomG04410_001 GSMUA_AchrUn_randomG04500_001 GSMUA_AchrUn_randomG04590_001 GSMUA_AchrUn_randomG04610_001 GSMUA_AchrUn_randomG04630_001 GSMUA_AchrUn_randomG04650_001 GSMUA_AchrUn_randomG04680_001 GSMUA_AchrUn_randomG04930_001 GSMUA_AchrUn_randomG04970_001 GSMUA_AchrUn_randomG05000_001 GSMUA_AchrUn_randomG05040_001 GSMUA_AchrUn_randomG05080_001 GSMUA_AchrUn_randomG05090_001 GSMUA_AchrUn_randomG05180_001 GSMUA_AchrUn_randomG05260_001 GSMUA_AchrUn_randomG05330_001 GSMUA_AchrUn_randomG05360_001 GSMUA_AchrUn_randomG05390_001 GSMUA_AchrUn_randomG05400_001 GSMUA_AchrUn_randomG05420_001 GSMUA_AchrUn_randomG05510_001
GSMUA_AchrUn_randomG05540_001 GSMUA_AchrUn_randomG05560_001 GSMUA_AchrUn_randomG05680_001 GSMUA_AchrUn_randomG05800_001 GSMUA_AchrUn_randomG05810_001 GSMUA_AchrUn_randomG06070_001 GSMUA_AchrUn_randomG06080_001 GSMUA_AchrUn_randomG06170_001 GSMUA_AchrUn_randomG06190_001 GSMUA_AchrUn_randomG06280_001 GSMUA_AchrUn_randomG06300_001 GSMUA_AchrUn_randomG06410_001 GSMUA_AchrUn_randomG06420_001 GSMUA_AchrUn_randomG06490_001 GSMUA_AchrUn_randomG06670_001 GSMUA_AchrUn_randomG06770_001 GSMUA_AchrUn_randomG06840_001 GSMUA_AchrUn_randomG06880_001 GSMUA_AchrUn_randomG06910_001 GSMUA_AchrUn_randomG06990_001 GSMUA_AchrUn_randomG07110_001 GSMUA_AchrUn_randomG07220_001 GSMUA_AchrUn_randomG07250_001 GSMUA_AchrUn_randomG07260_001 GSMUA_AchrUn_randomG07400_001
GSMUA_AchrUn_randomG07460_001 GSMUA_AchrUn_randomG07470_001 GSMUA_AchrUn_randomG07480_001 GSMUA_AchrUn_randomG07540_001 GSMUA_AchrUn_randomG07570_001 GSMUA_AchrUn_randomG07580_001 GSMUA_AchrUn_randomG07700_001 GSMUA_AchrUn_randomG07720_001 GSMUA_AchrUn_randomG07750_001 GSMUA_AchrUn_randomG07820_001 GSMUA_AchrUn_randomG07930_001 GSMUA_AchrUn_randomG07940_001 GSMUA_AchrUn_randomG08000_001 GSMUA_AchrUn_randomG08070_001 GSMUA_AchrUn_randomG08140_001 GSMUA_AchrUn_randomG08200_001 GSMUA_AchrUn_randomG08240_001 GSMUA_AchrUn_randomG08270_001 GSMUA_AchrUn_randomG08350_001 GSMUA_AchrUn_randomG08380_001 GSMUA_AchrUn_randomG08410_001 GSMUA_AchrUn_randomG08550_001 GSMUA_AchrUn_randomG08560_001 GSMUA_AchrUn_randomG08680_001 GSMUA_AchrUn_randomG08690_001
GSMUA_AchrUn_randomG08720_001 GSMUA_AchrUn_randomG08750_001 GSMUA_AchrUn_randomG08860_001 GSMUA_AchrUn_randomG09150_001 GSMUA_AchrUn_randomG09180_001 GSMUA_AchrUn_randomG09190_001 GSMUA_AchrUn_randomG09200_001 GSMUA_AchrUn_randomG09260_001 GSMUA_AchrUn_randomG09350_001 GSMUA_AchrUn_randomG09370_001 GSMUA_AchrUn_randomG09420_001 GSMUA_AchrUn_randomG09520_001 GSMUA_AchrUn_randomG09600_001 GSMUA_AchrUn_randomG09820_001 GSMUA_AchrUn_randomG09890_001 GSMUA_AchrUn_randomG09950_001 GSMUA_AchrUn_randomG09980_001 GSMUA_AchrUn_randomG09990_001 GSMUA_AchrUn_randomG10000_001 GSMUA_AchrUn_randomG10250_001 GSMUA_AchrUn_randomG10440_001 GSMUA_AchrUn_randomG10540_001 GSMUA_AchrUn_randomG10590_001 GSMUA_AchrUn_randomG10660_001 GSMUA_AchrUn_randomG10670_001
GSMUA_AchrUn_randomG10680_001 GSMUA_AchrUn_randomG10710_001 GSMUA_AchrUn_randomG10750_001 GSMUA_AchrUn_randomG10780_001 GSMUA_AchrUn_randomG10840_001 GSMUA_AchrUn_randomG10850_001 GSMUA_AchrUn_randomG10890_001 GSMUA_AchrUn_randomG10900_001 GSMUA_AchrUn_randomG11090_001 GSMUA_AchrUn_randomG11100_001 GSMUA_AchrUn_randomG11110_001 GSMUA_AchrUn_randomG11160_001 GSMUA_AchrUn_randomG11210_001 GSMUA_AchrUn_randomG11240_001 GSMUA_AchrUn_randomG11250_001 GSMUA_AchrUn_randomG11340_001 GSMUA_AchrUn_randomG11360_001 GSMUA_AchrUn_randomG11370_001 GSMUA_AchrUn_randomG11410_001 GSMUA_AchrUn_randomG11610_001 GSMUA_AchrUn_randomG11620_001 GSMUA_AchrUn_randomG11700_001 GSMUA_AchrUn_randomG11710_001 GSMUA_AchrUn_randomG11720_001 GSMUA_AchrUn_randomG11740_001
GSMUA_AchrUn_randomG11820_001 GSMUA_AchrUn_randomG11860_001 GSMUA_AchrUn_randomG12030_001 GSMUA_AchrUn_randomG12040_001 GSMUA_AchrUn_randomG12080_001 GSMUA_AchrUn_randomG12100_001 GSMUA_AchrUn_randomG12120_001 GSMUA_AchrUn_randomG12190_001 GSMUA_AchrUn_randomG12250_001 GSMUA_AchrUn_randomG12260_001 GSMUA_AchrUn_randomG12270_001 GSMUA_AchrUn_randomG12390_001 GSMUA_AchrUn_randomG12440_001 GSMUA_AchrUn_randomG12550_001 GSMUA_AchrUn_randomG12570_001 GSMUA_AchrUn_randomG12800_001 GSMUA_AchrUn_randomG12890_001 GSMUA_AchrUn_randomG12900_001 GSMUA_AchrUn_randomG12910_001 GSMUA_AchrUn_randomG13080_001 GSMUA_AchrUn_randomG13090_001 GSMUA_AchrUn_randomG13180_001 GSMUA_AchrUn_randomG13190_001 GSMUA_AchrUn_randomG13200_001 GSMUA_AchrUn_randomG13230_001
GSMUA_AchrUn_randomG13240_001 GSMUA_AchrUn_randomG13270_001 GSMUA_AchrUn_randomG13330_001 GSMUA_AchrUn_randomG13380_001 GSMUA_AchrUn_randomG13420_001 GSMUA_AchrUn_randomG13500_001 GSMUA_AchrUn_randomG13530_001 GSMUA_AchrUn_randomG13540_001 GSMUA_AchrUn_randomG13560_001 GSMUA_AchrUn_randomG13670_001 GSMUA_AchrUn_randomG13690_001 GSMUA_AchrUn_randomG13820_001 GSMUA_AchrUn_randomG13910_001 GSMUA_AchrUn_randomG14000_001 GSMUA_AchrUn_randomG14060_001 GSMUA_AchrUn_randomG14140_001 GSMUA_AchrUn_randomG14160_001 GSMUA_AchrUn_randomG14340_001 GSMUA_AchrUn_randomG14560_001 GSMUA_AchrUn_randomG14640_001 GSMUA_AchrUn_randomG14680_001 GSMUA_AchrUn_randomG14820_001 GSMUA_AchrUn_randomG14850_001 GSMUA_AchrUn_randomG14870_001 GSMUA_AchrUn_randomG14910_001
GSMUA_AchrUn_randomG14950_001 GSMUA_AchrUn_randomG14960_001 GSMUA_AchrUn_randomG15130_001 GSMUA_AchrUn_randomG15150_001 GSMUA_AchrUn_randomG15270_001 GSMUA_AchrUn_randomG15380_001 GSMUA_AchrUn_randomG15390_001 GSMUA_AchrUn_randomG15520_001 GSMUA_AchrUn_randomG15530_001 GSMUA_AchrUn_randomG15540_001 GSMUA_AchrUn_randomG15570_001 GSMUA_AchrUn_randomG15580_001 GSMUA_AchrUn_randomG15610_001 GSMUA_AchrUn_randomG15620_001 GSMUA_AchrUn_randomG15670_001 GSMUA_AchrUn_randomG15680_001 GSMUA_AchrUn_randomG15740_001 GSMUA_AchrUn_randomG15870_001 GSMUA_AchrUn_randomG15890_001 GSMUA_AchrUn_randomG15900_001 GSMUA_AchrUn_randomG15910_001 GSMUA_AchrUn_randomG16100_001 GSMUA_AchrUn_randomG16580_001 GSMUA_AchrUn_randomG16720_001 GSMUA_AchrUn_randomG16730_001
GSMUA_AchrUn_randomG16810_001 GSMUA_AchrUn_randomG16830_001 GSMUA_AchrUn_randomG16860_001 GSMUA_AchrUn_randomG16920_001 GSMUA_AchrUn_randomG16990_001 GSMUA_AchrUn_randomG17000_001 GSMUA_AchrUn_randomG17030_001 GSMUA_AchrUn_randomG17110_001 GSMUA_AchrUn_randomG17130_001 GSMUA_AchrUn_randomG17140_001 GSMUA_AchrUn_randomG17150_001 GSMUA_AchrUn_randomG17200_001 GSMUA_AchrUn_randomG17240_001 GSMUA_AchrUn_randomG17270_001 GSMUA_AchrUn_randomG17340_001 GSMUA_AchrUn_randomG17390_001 GSMUA_AchrUn_randomG17420_001 GSMUA_AchrUn_randomG17600_001 GSMUA_AchrUn_randomG17660_001 GSMUA_AchrUn_randomG17710_001 GSMUA_AchrUn_randomG17740_001 GSMUA_AchrUn_randomG17770_001 GSMUA_AchrUn_randomG17890_001 GSMUA_AchrUn_randomG17910_001 GSMUA_AchrUn_randomG17920_001
GSMUA_AchrUn_randomG17980_001 GSMUA_AchrUn_randomG18100_001 GSMUA_AchrUn_randomG18370_001 GSMUA_AchrUn_randomG18480_001 GSMUA_AchrUn_randomG18520_001 GSMUA_AchrUn_randomG18610_001 GSMUA_AchrUn_randomG18630_001 GSMUA_AchrUn_randomG18690_001 GSMUA_AchrUn_randomG18750_001 GSMUA_AchrUn_randomG18800_001 GSMUA_AchrUn_randomG18860_001 GSMUA_AchrUn_randomG19180_001 GSMUA_AchrUn_randomG19250_001 GSMUA_AchrUn_randomG19500_001 GSMUA_AchrUn_randomG19580_001 GSMUA_AchrUn_randomG19590_001 GSMUA_AchrUn_randomG19640_001 GSMUA_AchrUn_randomG19730_001 GSMUA_AchrUn_randomG19750_001 GSMUA_AchrUn_randomG19890_001 GSMUA_AchrUn_randomG19900_001 GSMUA_AchrUn_randomG19920_001 GSMUA_AchrUn_randomG19960_001 GSMUA_AchrUn_randomG20000_001 GSMUA_AchrUn_randomG20040_001
GSMUA_AchrUn_randomG20050_001 GSMUA_AchrUn_randomG20070_001 GSMUA_AchrUn_randomG20090_001 GSMUA_AchrUn_randomG20190_001 GSMUA_AchrUn_randomG20520_001 GSMUA_AchrUn_randomG20600_001 GSMUA_AchrUn_randomG20620_001 GSMUA_AchrUn_randomG20640_001 GSMUA_AchrUn_randomG20660_001 GSMUA_AchrUn_randomG20672_001 GSMUA_AchrUn_randomG20680_001 GSMUA_AchrUn_randomG20880_001 GSMUA_AchrUn_randomG20910_001 GSMUA_AchrUn_randomG20980_001 GSMUA_AchrUn_randomG21000_001 GSMUA_AchrUn_randomG21050_001 GSMUA_AchrUn_randomG21180_001 GSMUA_AchrUn_randomG21250_001 GSMUA_AchrUn_randomG21310_001 GSMUA_AchrUn_randomG21580_001 GSMUA_AchrUn_randomG21640_001 GSMUA_AchrUn_randomG21650_001 GSMUA_AchrUn_randomG21710_001 GSMUA_AchrUn_randomG22000_001 GSMUA_AchrUn_randomG22400_001
GSMUA_AchrUn_randomG22470_001 GSMUA_AchrUn_randomG22490_001 GSMUA_AchrUn_randomG22590_001 GSMUA_AchrUn_randomG22690_001 GSMUA_AchrUn_randomG22730_001 GSMUA_AchrUn_randomG22740_001 GSMUA_AchrUn_randomG22800_001 GSMUA_AchrUn_randomG22820_001 GSMUA_AchrUn_randomG22890_001 GSMUA_AchrUn_randomG22930_001 GSMUA_AchrUn_randomG22940_001 GSMUA_AchrUn_randomG22990_001 GSMUA_AchrUn_randomG23030_001 GSMUA_AchrUn_randomG23060_001 GSMUA_AchrUn_randomG23150_001 GSMUA_AchrUn_randomG23470_001 GSMUA_AchrUn_randomG23480_001 GSMUA_AchrUn_randomG23540_001 GSMUA_AchrUn_randomG23650_001 GSMUA_AchrUn_randomG23750_001 GSMUA_AchrUn_randomG23920_001 GSMUA_AchrUn_randomG24000_001 GSMUA_AchrUn_randomG24010_001 GSMUA_AchrUn_randomG24280_001 GSMUA_AchrUn_randomG24330_001
GSMUA_AchrUn_randomG24380_001 GSMUA_AchrUn_randomG24390_001 GSMUA_AchrUn_randomG24540_001 GSMUA_AchrUn_randomG24600_001 GSMUA_AchrUn_randomG24660_001 GSMUA_AchrUn_randomG24670_001 GSMUA_AchrUn_randomG24710_001 GSMUA_AchrUn_randomG24770_001 GSMUA_AchrUn_randomG24800_001 GSMUA_AchrUn_randomG24850_001 GSMUA_AchrUn_randomG24880_001 GSMUA_AchrUn_randomG24890_001 GSMUA_AchrUn_randomG24920_001 GSMUA_AchrUn_randomG24970_001 GSMUA_AchrUn_randomG25020_001 GSMUA_AchrUn_randomG25120_001 GSMUA_AchrUn_randomG25200_001 GSMUA_AchrUn_randomG25220_001 GSMUA_AchrUn_randomG25340_001 GSMUA_AchrUn_randomG25460_001 GSMUA_AchrUn_randomG25540_001 GSMUA_AchrUn_randomG25590_001 GSMUA_AchrUn_randomG25750_001 GSMUA_AchrUn_randomG25860_001 GSMUA_AchrUn_randomG25880_001
GSMUA_AchrUn_randomG26030_001 GSMUA_AchrUn_randomG26290_001 GSMUA_AchrUn_randomG26360_001 GSMUA_AchrUn_randomG26460_001 GSMUA_AchrUn_randomG26580_001 GSMUA_AchrUn_randomG26770_001 GSMUA_AchrUn_randomG26880_001 GSMUA_AchrUn_randomG26940_001 GSMUA_AchrUn_randomG26953_001 GSMUA_AchrUn_randomG27080_001 GSMUA_AchrUn_randomG27090_001 GSMUA_AchrUn_randomG27100_001 GSMUA_AchrUn_randomG27400_001 GSMUA_AchrUn_randomG27410_001 GSMUA_AchrUn_randomG27420_001 GSMUA_AchrUn_randomG27460_001 GSMUA_AchrUn_randomG27640_001 GSMUA_AchrUn_randomG27660_001 GSMUA_AchrUn_randomG27690_001 GSMUA_AchrUn_randomG27980_001 GSMUA_AchrUn_randomG28250_001 GSMUA_AchrUn_randomG28270_001 GSMUA_AchrUn_randomG28440_001 GSMUA_AchrUn_randomG28480_001 GSMUA_AchrUn_randomG28490_001
GSMUA_AchrUn_randomG28560_001 GSMUA_AchrUn_randomG28580_001 GSMUA_AchrUn_randomG28610_001 GSMUA_AchrUn_randomG28670_001 GSMUA_AchrUn_randomG28710_001 GSMUA_AchrUn_randomG28900_001 GSMUA_AchrUn_randomG29080_001 GSMUA_AchrUn_randomG29120_001

Regulon: GSMUA_AchrUn_randomG08690_001 targets
